Glycerol degradation via glycerol kinase pathway in Schaalia georgiae F0490

Class: Polyol metabolism. Proteins placed by automatic annotation (unreviewed entries).

Sub-pathway: sn-glycerol 3-phosphate from glycerol
Step 1 of 1: glycerol kinase (EC 2.7.1.30). Genes: glpK (HMPREF1317_0466, J0NS04)
  glycerol + ATP = sn-glycerol 3-phosphate + ADP + H(+) [RHEA:21644]

Not placed at a step:
Other members. Genes: glpA (HMPREF1317_0352, J0N216)
